Protoporphyrin-IX biosynthesis in Zancudomyces culisetae

Class: Porphyrin-containing compound metabolism. Proteins placed by automatic annotation (unreviewed entries).

Sub-pathway: 5-aminolevulinate from glycine
Step 1 of 1: 5-aminolevulinate synthase (EC 2.3.1.37). Genes: AX774_g988 (A0A1R1PWY2)
  succinyl-CoA + glycine + H(+) = 5-aminolevulinate + CO2 + CoA [RHEA:12921]

Sub-pathway: coproporphyrinogen-III from 5-aminolevulinate
Step 1 of 4: porphobilinogen synthase (EC 4.2.1.24). Genes: AX774_g5592 (A0A1R1PJ43)
  2 5-aminolevulinate = porphobilinogen + 2 H2O + H(+) [RHEA:24064]
Step 4 of 4: uroporphyrinogen decarboxylase (EC 4.1.1.37). Genes: AX774_g3599 (A0A1R1PPL2)
  uroporphyrinogen III + 4 H(+) = coproporphyrinogen III + 4 CO2 [RHEA:19865]
  uroporphyrinogen I + 4 H(+) = coproporphyrinogen I + 4 CO2 [RHEA:31239]

Sub-pathway: protoporphyrin-IX from protoporphyrinogen-IX
Step 1 of 1: protoporphyrinogen oxidase (EC 1.3.3.4). Genes: AX774_g5210 (A0A1R1PK54)
  protoporphyrinogen IX + 3 O2 = protoporphyrin IX + 3 H2O2 [RHEA:25576]

Not placed at a step:
Other members. Genes: AX774_g5351 (A0A1R1PJQ3), AX774_g4278 (A0A1R1PMR2), AX774_g3869 (A0A1R1PNW9), AX774_g836 (A0A1R1PXE2), AX774_g390 (A0A1R1PYN3)
